# Fatty acid biosynthesis - Sulfurisphaera tokodaii
KEGG pathway sto00061
Organism: Sulfurisphaera tokodaii (Prokaryotes > Archaea > Thermoproteota > Sulfurisphaera)
Derived from the reference map by orthology, which does not show that the pathway is active here.
Class: Metabolism > Lipid metabolism

Reactions
- Acetoacetyl-[acp] <=> (3R)-3-Hydroxybutanoyl-[acyl-carrier protein]. (3R)-3-Hydroxybutanoyl-[acyl-carrier protein] + NADP+ <=> Acetoacetyl-[acp] + NADPH + H+ (R04533, EC 1.1.1.100). Catalysed by 3-oxoacyl-[acyl-carrier protein] reductase: fabG (STK_00700), fabG (STK_11090), STK_12990, fabG (STK_18680), STK_22390.
- 3-Oxohexanoyl-[acp] <=> (3R)-3-Hydroxyhexanoyl-[acyl-carrier protein]. (3R)-3-Hydroxyhexanoyl-[acyl-carrier protein] + NADP+ <=> 3-Oxohexanoyl-[acp] + NADPH + H+ (R04953, EC 1.1.1.100). Catalysed by 3-oxoacyl-[acyl-carrier protein] reductase: fabG, STK_12990, STK_22390.
- 3-Oxooctanoyl-[acp] <=> (3R)-3-Hydroxyoctanoyl-[acyl-carrier protein]. (3R)-3-Hydroxyoctanoyl-[acyl-carrier protein] + NADP+ <=> 3-Oxooctanoyl-[acp] + NADPH + H+ (R04536, EC 1.1.1.100). Catalysed by 3-oxoacyl-[acyl-carrier protein] reductase: fabG, STK_12990, STK_22390.
- 3-Oxodecanoyl-[acp] <=> (3R)-3-Hydroxydecanoyl-[acyl-carrier protein]. (3R)-3-Hydroxydecanoyl-[acyl-carrier protein] + NADP+ <=> 3-Oxodecanoyl-[acp] + NADPH (R04534, EC 1.1.1.100). Catalysed by 3-oxoacyl-[acyl-carrier protein] reductase: fabG, STK_12990, STK_22390.
- 3-Oxododecanoyl-[acp] <=> (3R)-3-Hydroxydodecanoyl-[acyl-carrier protein]. (3R)-3-Hydroxydodecanoyl-[acyl-carrier protein] + NADP+ <=> 3-Oxododecanoyl-[acp] + NADPH + H+ (R04964, EC 1.1.1.100). Catalysed by 3-oxoacyl-[acyl-carrier protein] reductase: fabG, STK_12990, STK_22390.
- 3-Oxotetradecanoyl-[acp] <=> (3R)-3-Hydroxytetradecanoyl-[acyl-carrier protein]. (3R)-3-Hydroxytetradecanoyl-[acyl-carrier protein] + NADP+ <=> 3-Oxotetradecanoyl-[acp] + NADPH + H+ (R04566, EC 1.1.1.100). Catalysed by 3-oxoacyl-[acyl-carrier protein] reductase: fabG, STK_12990, STK_22390.
- 3-Oxohexadecanoyl-[acp] <=> (3R)-3-Hydroxypalmitoyl-[acyl-carrier protein]. (3R)-3-Hydroxypalmitoyl-[acyl-carrier protein] + NADP+ <=> 3-Oxohexadecanoyl-[acp] + NADPH + H+ (R04543, EC 1.1.1.100). Catalysed by 3-oxoacyl-[acyl-carrier protein] reductase: fabG, STK_12990, STK_22390.
- Hexadecanoic acid => Palmitoyl-CoA. ATP + Hexadecanoic acid + CoA <=> AMP + Palmitoyl-CoA + Diphosphate (R01280, EC 6.2.1.3). Catalysed by long-chain-fatty-acid---CoA ligase: fadD (STK_11120), STK_13880.
- 3-Oxoacyl-[acyl-carrier protein] <=> (3R)-3-Hydroxyacyl-[acyl-carrier protein]. (3R)-3-Hydroxyacyl-[acyl-carrier protein] + NADP+ <=> 3-Oxoacyl-[acyl-carrier protein] + NADPH + H+ (R02767, EC 1.1.1.100). Catalysed by 3-oxoacyl-[acyl-carrier protein] reductase: fabG, STK_12990, STK_22390.
- 3-Oxostearoyl-[acp] <=> (3R)-3-Hydroxyoctadecanoyl-[acyl-carrier protein]. 3-Oxostearoyl-[acp] + NADPH + H+ <=> (3R)-3-Hydroxyoctadecanoyl-[acyl-carrier protein] + NADP+ (R07763, EC 1.1.1.100). Catalysed by 3-oxoacyl-[acyl-carrier protein] reductase: fabG, STK_12990, STK_22390.
- Long-chain fatty acid => Long-chain acyl-CoA. ATP + Long-chain fatty acid + CoA <=> AMP + Diphosphate + Long-chain acyl-CoA (R00390, EC 6.2.1.3). Catalysed by long-chain-fatty-acid---CoA ligase: fadD, STK_13880.

Modules complete in this genome
- beta-Oxidation, acyl-CoA synthesis (M00086)
